L-homocysteine biosynthesis in Cohnella cholangitidis

Class: Amino-acid biosynthesis. Proteins placed by automatic annotation (unreviewed entries).

Sub-pathway: L-homocysteine from S-adenosyl-L-homocysteine
Step 1 of 1: adenosylhomocysteinase (EC 3.13.2.1). Genes: ahcY (FPL14_03635, A0A7G5BTV7)
  S-adenosyl-L-homocysteine + H2O = L-homocysteine + adenosine [RHEA:21708]
